# Protein homeostasis > ubiquitin-proteasome system > membrane-associated protein degradation > ER-associated protein degradation (ERAD) > substrate processing

Organism: Ceratophyllum demersum
Source: MapMan bin assignment (PLAZA 5.0)

Protein homeostasis > ubiquitin-proteasome system > membrane-associated protein degradation > ER-associated protein degradation (ERAD) > substrate processing > E4 multiubiquitination enzyme (UFD2) (2):
CDE07G1255 CDE04G3780

Protein homeostasis > ubiquitin-proteasome system > membrane-associated protein degradation > ER-associated protein degradation (ERAD) > substrate processing > ubiquitin-binding adaptor (UFD3) (1):
- CDE05G0342

Protein homeostasis > ubiquitin-proteasome system > membrane-associated protein degradation > ER-associated protein degradation (ERAD) > substrate processing > deubiquinating protease (OTU1) (2):
- CDE05G1203
- CDE05G3195

Protein homeostasis > ubiquitin-proteasome system > membrane-associated protein degradation > ER-associated protein degradation (ERAD) > substrate processing > deglycosylating peptide:N-glycanase (PNG1) (2):
CDE11G0281, CDE11G1080

Identifier: 19.2.4.2.3
Parent bin: Protein homeostasis > ubiquitin-proteasome system > membrane-associated protein degradation > ER-associated protein degradation (ERAD)
Child terms with annotated genes: Protein homeostasis > ubiquitin-proteasome system > membrane-associated protein degradation > ER-associated protein degradation (ERAD) > substrate processing > E4 multiubiquitination enzyme (UFD2) (2); Protein homeostasis > ubiquitin-proteasome system > membrane-associated protein degradation > ER-associated protein degradation (ERAD) > substrate processing > ubiquitin-binding adaptor (UFD3) (1); Protein homeostasis > ubiquitin-proteasome system > membrane-associated protein degradation > ER-associated protein degradation (ERAD) > substrate processing > deubiquinating protease (OTU1) (2); Protein homeostasis > ubiquitin-proteasome system > membrane-associated protein degradation > ER-associated protein degradation (ERAD) > substrate processing > deglycosylating peptide:N-glycanase (PNG1) (2)
